alpha-Linolenic acid metabolism - Campylobacter molothri
KEGG pathway cmol00592
Organism: Campylobacter molothri (Prokaryotes > Bacteria > Campylobacterota > Campylobacter)
Derived from the reference map by orthology, which does not show that the pathway is active here.
Only part of this genome's gene assignments is listed here.
Class: Metabolism > Lipid metabolism

[Reactions]
- Phosphatidylcholine => (9Z,12Z,15Z)-Octadecatrienoic acid. Phosphatidylcholine + H2O <=> 1-Acyl-sn-glycero-3-phosphocholine + (9Z,12Z,15Z)-Octadecatrienoic acid (R07859, EC 3.1.1.4). Catalysed by phospholipase A1/A2: pldA (CMOL_0994).
- Phosphatidylcholine => (9Z,12Z,15Z)-Octadecatrienoic acid. Phosphatidylcholine + H2O <=> 2-Acyl-sn-glycero-3-phosphocholine + (9Z,12Z,15Z)-Octadecatrienoic acid (R07860, EC 3.1.1.32). Catalysed by phospholipase A1/A2: pldA.
